Pathway: DNA replication - Polynucleobacter paludilacus
KEGG pathway ppal03030
Organism: Polynucleobacter paludilacus (Prokaryotes > Bacteria > Betaproteobacteria > Polynucleobacter)
Derived from the reference map by orthology, which does not show that the pathway is active here.
Class: Genetic Information Processing > Replication and repair

[Genes]
- dnaQ (AOC06_05430): DNA polymerase III subunit epsilon [K02342; EC 2.7.7.7]
- AOC06_02165: GIY-YIG nuclease family protein [K02342; EC 2.7.7.7]
- dnaE (AOC06_02265): DNA polymerase III subunit alpha [K02337; EC 2.7.7.7]
- dnaX (AOC06_03495): DNA polymerase III subunit gamma/tau [K02343; EC 2.7.7.7]
- AOC06_01220: DNA polymerase III subunit delta [K02340; EC 2.7.7.7]
- AOC06_02365: DNA polymerase III subunit chi [K02339; EC 2.7.7.7]
- AOC06_00010: DNA polymerase III subunit beta [K02338; EC 2.7.7.7]
- AOC06_06995: DNA primase [K02316; EC 2.7.7.101]
- ssb (AOC06_07890): single-stranded DNA-binding protein [K03111]
- rnhA (AOC06_05415): ribonuclease HI [K03469; EC 3.1.26.4]
- rnhB (AOC06_03055): ribonuclease HII [K03470; EC 3.1.26.4]
- polA (AOC06_07055): DNA polymerase I [K02335; EC 2.7.7.7]
- ligA (AOC06_02970): NAD-dependent DNA ligase LigA [K01972; EC 6.5.1.2]
